D-ribose degradation in Kribbella kalugense

Class: Carbohydrate metabolism. Proteins placed by automatic annotation (unreviewed entries).

Sub-pathway: D-ribose 5-phosphate from beta-D-ribopyranose
Step 2 of 2: ribokinase (EC 2.7.1.15). Genes: rbsK (EV650_0144, A0A4R7ZUP6)
  D-ribose + ATP = D-ribose 5-phosphate + ADP + H(+) [RHEA:13697]

Not placed at a step:
Member: deoxyribokinase (EC 2.7.1.229). Genes: deoK (EV650_5886, A0A4R7ZUN4)
  2-deoxy-D-ribose + ATP = 2-deoxy-D-ribose 5-phosphate + ADP + H(+) [RHEA:30871]
